Clusters of the STRING functional association network
Organism: Nematostella vectensis

Mostly uncharacterized, incl. TANGO6/Rtp1, and Amyloid protein-binding protein 2: v1g177046, v1g231731, v1g81999, v1g228199, v1g201840, v1g39530, v1g39476, v1g94349, v1g94406, v1g241939, v1g99899, v1g99870, v1g101495, v1g232720, v1g114380, v1g115803, v1g245498, v1g245668, v1g172171, v1g192992, v1g13517, v1g248154, v1g223076
Mixed, incl. TANGO6/Rtp1, and PITH domain: v1g177046, v1g231731, v1g81999, v1g241939, v1g99899, v1g99870, v1g101495, v1g232720, v1g115803, v1g172171, v1g192992, v1g13517, v1g248154
Mixed, incl. TANGO6/Rtp1, and PITH domain: v1g81999, v1g241939, v1g99899, v1g99870, v1g172171, v1g192992, v1g13517
Mixed, incl. peptidyl-L-cysteine S-palmitoylation, and RAC2 GTPase cycle: v1g177046, v1g101495, v1g232720, v1g115803, v1g248154
Mixed, incl. Amyloid protein-binding protein 2, and Cyclin binding: v1g228199, v1g201840, v1g39530, v1g39476, v1g94349, v1g94406, v1g114380, v1g245498, v1g245668, v1g223076
Amyloid protein-binding protein 2, and Cyclin binding: v1g228199, v1g201840, v1g114380, v1g245668, v1g223076
ABC transporter, and ABC transporter transmembrane region: v1g81870, v1g83359, v1g31495, v1g97844, v1g99533, v1g101455, v1g110048, v1g110132, v1g121994, v1g123286, v1g10208, v1g246122, v1g10039, v1g216377, v1g247032, v1g12533, v1g4776, v1g139684, v1g139660, v1g139647, v1g146653, v1g146651, v1g147624, v1g147707, v1g147706, v1g42826, v1g223828, v1g150916, v1g151798, v1g7434, v1g152988, v1g153545, v1g225863, v1g157496
ABC transporter, and ABC transporter transmembrane region: v1g83359, v1g97844, v1g101455, v1g121994, v1g123286, v1g10208, v1g246122, v1g216377, v1g12533, v1g4776, v1g139684, v1g139660, v1g139647, v1g146653, v1g146651, v1g147624, v1g147707, v1g147706, v1g42826, v1g150916, v1g7434, v1g153545
ABC transporter, and ABC transporter transmembrane region: v1g83359, v1g97844, v1g121994, v1g123286, v1g216377, v1g12533, v1g4776, v1g139684, v1g139660, v1g139647, v1g146653, v1g146651, v1g147624, v1g147707, v1g147706, v1g42826, v1g150916
ABC transporter, and ABC transporter C family, six-transmembrane helical domain 2: v1g83359, v1g123286, v1g12533, v1g4776, v1g139684, v1g147624, v1g147707, v1g147706, v1g42826, v1g150916
ABC transporter, and ABC transporter-like, conserved site: v1g83359, v1g123286, v1g139684, v1g147707, v1g147706
ABC transporter transmembrane region: v1g97844, v1g216377, v1g139660, v1g139647, v1g146653
Attenuation phase: v1g237969, v1g83261, v1g184113, v1g207172, v1g167033, v1g244626, v1g237320, v1g217135, v1g66793, v1g78379
Type 1 protein exporter: v1g81870, v1g31495, v1g99533, v1g110048, v1g110132, v1g247032, v1g223828, v1g152988, v1g225863, v1g157496
Mitochondrial ABC transporters, and Type 1 protein exporter: v1g81870, v1g99533, v1g247032, v1g225863, v1g157496
Mixed, incl. OmpR/PhoB-type DNA-binding domain, and Response regulator receiver domain: v1g184113, v1g167033, v1g244626, v1g66793, v1g78379
ABC transporter transmembrane region, and Potassium channel, inwardly rectifying, Kir: v1g237874, v1g238853, v1g84633, v1g87084, v1g180295, v1g93919, v1g94692, v1g203513, v1g99374, v1g101684, v1g103967, v1g20036, v1g168315, v1g113931, v1g20166, v1g52170, v1g115547, v1g116684, v1g116678, v1g211827, v1g118015, v1g170615, v1g216839, v1g136552, v1g102, v1g139662, v1g141599, v1g150417, v1g48661, v1g225059, v1g68384, v1g78720
ABC transporter transmembrane region, and Potassium channel, inwardly rectifying, Kir: v1g237874, v1g238853, v1g84633, v1g87084, v1g180295, v1g93919, v1g101684, v1g20036, v1g168315, v1g20166, v1g52170, v1g115547, v1g116678, v1g211827, v1g118015, v1g170615, v1g216839, v1g136552, v1g102, v1g139662, v1g141599, v1g150417, v1g48661, v1g225059, v1g68384, v1g78720
Mixed, incl. Potassium channel, inwardly rectifying, Kir, and ABC transporter C family, six-transmembrane helical domain 1: v1g237874, v1g238853, v1g84633, v1g180295, v1g93919, v1g101684, v1g20166, v1g52170, v1g115547, v1g116678, v1g211827, v1g118015, v1g170615, v1g216839, v1g102, v1g139662, v1g48661, v1g225059, v1g68384, v1g78720
Potassium channel, inwardly rectifying, Kir, and ABC transporter C family, six-transmembrane helical domain 1: v1g237874, v1g238853, v1g84633, v1g180295, v1g93919, v1g20166, v1g52170, v1g115547, v1g116678, v1g211827, v1g118015, v1g170615, v1g216839, v1g102, v1g48661
Potassium channel, inwardly rectifying, Kir, and ABC transporter C family, six-transmembrane helical domain 1: v1g180295, v1g93919, v1g20166, v1g52170, v1g115547, v1g118015, v1g170615, v1g102, v1g48661
Mixed, incl. Profilin binding, and Major Vault Protein repeat domain: v1g196942, v1g238150, v1g238247, v1g201788, v1g228977, v1g153548, v1g113115, v1g190506, v1g124699, v1g219346, v1g223403, v1g47270, v1g224737, v1g225830
Huntingtin family: v1g196942, v1g238150, v1g228977, v1g223403, v1g224737
ABC transporter C family, six-transmembrane helical domain 1, and ABC transporter transmembrane region: v1g201788, v1g153548, v1g113115, v1g124699, v1g47270
Mixed, incl. ABC transporter family G domain, and ABC transporter C family, six-transmembrane helical domain 1: v1g71074, v1g23523, v1g166963, v1g190171, v1g223072, v1g223214
Mixed, incl. AAA domain, putative AbiEii toxin, Type IV TA system, and Mitochondrial ABC transporters: v1g168501, v1g149172, v1g223467, v1g155692, v1g156988
Mixed, incl. Cytosolic small ribosomal subunit, and Protein SON: v1g38704, v1g84929, v1g201969, v1g95572, v1g241906, v1g207805, v1g243561, v1g110858, v1g112080, v1g245801, v1g218275, v1g219608, v1g219610, v1g248588, v1g224725, v1g224851, v1g225589
Mixed, incl. Protein SON, and Binding-protein-dependent transport system inner membrane component: v1g38704, v1g84929, v1g95572, v1g207805, v1g245801, v1g218275, v1g219608, v1g219610, v1g224725, v1g225589
Mixed, incl. Regulation of stress granule assembly, and Regulation of cell morphogenesis involved in differentiation: v1g38704, v1g207805, v1g245801, v1g219608, v1g219610
Mixed, incl. Eukaryotic translation initiation factor eIF2A, and Cytosolic small ribosomal subunit: v1g201969, v1g241906, v1g243561, v1g110858, v1g112080, v1g248588, v1g224851
Mixed, incl. Actinin binding, and RUN and FYVE domain-containing protein 1-3: v1g78916, v1g158469, v1g178404, v1g159917, v1g88546, v1g239915, v1g161973, v1g202240, v1g93364, v1g203108, v1g241475, v1g107277, v1g110696, v1g209471, v1g52979, v1g245009, v1g122332, v1g214299, v1g124375, v1g246527, v1g248242, v1g140391, v1g143514, v1g144828, v1g42188, v1g224322, v1g225398
Mixed, incl. Actinin binding, and RUN and FYVE domain-containing protein 1-3: v1g78916, v1g178404, v1g159917, v1g239915, v1g202240, v1g93364, v1g203108, v1g241475, v1g107277, v1g209471, v1g52979, v1g245009, v1g122332, v1g214299, v1g124375, v1g246527, v1g140391, v1g143514, v1g144828, v1g42188, v1g224322, v1g225398
Mixed, incl. Membralin, and Protein FAM8A1: v1g178404, v1g239915, v1g107277, v1g209471, v1g52979, v1g245009, v1g122332, v1g214299, v1g124375, v1g246527, v1g144828, v1g42188, v1g224322, v1g225398
Mixed, incl. Membralin, and Erlin1/2: v1g178404, v1g209471, v1g122332, v1g246527, v1g42188, v1g225398
Mixed, incl. E3 ubiquitin-protein ligase TM129, and Protein FAM8A1: v1g239915, v1g107277, v1g245009, v1g124375, v1g144828
RUN and FYVE domain-containing protein 1-3, and Erlin1/2: v1g159917, v1g202240, v1g93364, v1g203108, v1g140391, v1g143514
Mixed, incl. Leukotriene metabolic process, and Regulation of ERAD pathway: v1g158469, v1g88546, v1g161973, v1g110696, v1g248242
GPCR family 3, C-terminal, and ADAMTS/ADAMTS-like: v1g158857, v1g197524, v1g198894, v1g86565, v1g30901, v1g87270, v1g87697, v1g88728, v1g239821, v1g200922, v1g201378, v1g201879, v1g94003, v1g241281, v1g29887, v1g204466, v1g99516, v1g60580, v1g99689, v1g99708, v1g21060, v1g204939, v1g205522, v1g206093, v1g229374, v1g243252, v1g244104, v1g114044, v1g210465, v1g210496, v1g244506, v1g245220, v1g212944, v1g40374, v1g246132, v1g246133, v1g40255, v1g246170, v1g214829, v1g215900, v1g128892, v1g216511, v1g218792, v1g176489, v1g223171, v1g223753
Nine Cysteines Domain of family 3 GPCR, and ADAMTS/ADAMTS-like: v1g197524, v1g198894, v1g30901, v1g87270, v1g88728, v1g201378, v1g201879, v1g94003, v1g241281, v1g29887, v1g204466, v1g60580, v1g204939, v1g205522, v1g114044, v1g244506, v1g245220, v1g246132, v1g246133, v1g214829, v1g215900, v1g216511
Nine Cysteines Domain of family 3 GPCR, and ADAMTS/ADAMTS-like: v1g197524, v1g198894, v1g30901, v1g87270, v1g88728, v1g201378, v1g201879, v1g94003, v1g204466, v1g204939, v1g205522, v1g244506, v1g245220, v1g246132, v1g246133, v1g215900, v1g216511
